Organism: Oryza brachyantha
Source: MapMan bin assignment (PLAZA 5.0)

Synthase complex (24):
LOC102699331, LOC102707869, LOC102708149, LOC102708782, LOC102711123, LOC102711299, LOC102711458, LOC102711611, LOC102711919, LOC102712494, LOC102714889, LOC102716123, LOC102718064, LOC102719043, LOC102719221, LOC102720527, OB02G10640, OB03G45190, OB03G47300, OB04G24640, OB05G23100, OB07G15230, OB07G30140, OB09G17310

Network assembly (15):
- LOC102716798 (COBRA-like protein 7)
- OB07G27080
- OB10G27080
- LOC102699977 (COBRA-like protein 1)
- LOC102716978 (COBRA-like protein 10)
- OB08G27720
- OB04G27240
- LOC102700527 (COBRA-like protein 3)
- LOC102705292 (glycosyltransferase-like KOBITO 1)
- LOC102718819 (COBRA-like protein 2)
- LOC102715691 (chitinase-like protein 1)
- LOC102699487 (COBRA-like protein 3)
- OB10G21690
- OB03G30570
- OB03G24160

Modification (6):
- LOC102702845 (endoglucanase 13)
- LOC102717288 (endoglucanase 1-like)
- OB01G17620
- OB01G22900
- OB05G16600
- OB06G19060

MapMan bin: Cell wall organisation > cellulose
Identifier: 21.1
Parent bin: Cell wall organisation
Child terms with annotated genes: Cell wall organisation > cellulose > cellulose synthase complex (CSC) (24); Cell wall organisation > cellulose > cellulose-hemicellulose network assembly (15); Cell wall organisation > cellulose > cellulose modification (6)
